Organism: Panicum miliaceum. Proteins placed by automatic annotation (unreviewed entries).

Member: alpha-1,3-mannosyl-glycoprotein 2-beta-N-acetylglucosaminyltransferase (EC 2.4.1.101). Genes: C2845_PM12G14240 (A0A3L6QJR5), C2845_PM05G00540 (A0A3L6T0V9)
  N(4)-(alpha-D-Man-(1->3)-[alpha-D-Man-(1->3)-[alpha-D-Man-(1->6)]-alpha-D-Man-(1->6)]-beta-D-Man-(1->4)-beta-D-GlcNAc-(1->4)-beta-D-GlcNAc)-L-asparaginyl-[protein] (N-glucan mannose isomer 5A1,2) + UDP-N-acetyl-alpha-D-glucosamine = N(4)-{beta-D-GlcNAc-(1->2)-alpha-D-Man-(1->3)-[alpha-D-Man-(1->3)-[alpha-D-Man-(1->6)]-alpha-D-Man-(1->6)]-beta-D-Man-(1->4)-beta-D-GlcNAc-(1->4)-beta-D-GlcNAc}-L-asparaginyl-[protein] + UDP + H(+) [RHEA:11456]
Member: alpha-1,6-mannosyl-glycoprotein 2-beta-N-acetylglucosaminyltransferase (EC 2.4.1.143). Genes: C2845_PM12G29850 (A0A3L6QE86), C2845_PM11G22950 (A0A3L6RTB7)
  an N(4)-{beta-D-GlcNAc-(1->2)-alpha-D-Man-(1->3)-[alpha-D-Man-(1->6)]-beta-D-Man-(1->4)-beta-D-GlcNAc-(1->4)-beta-D-GlcNAc}-L-asparaginyl-[protein] + UDP-N-acetyl-alpha-D-glucosamine = N(4)-{beta-D-GlcNAc-(1->2)-alpha-D-Man-(1->3)-[beta-D-GlcNAc-(1->2)-alpha-D-Man-(1->6)]-beta-D-Man-(1->4)-beta-D-GlcNAc-(1->4)-beta-D-GlcNAc}-L-asparaginyl-[protein] + UDP + H(+) [RHEA:12941]
Member: UDP-N-acetylglucosamine--dolichyl-phosphate N-acetylglucosaminephosphotransferase (EC 2.7.8.15). Genes: C2845_PM03G15290 (A0A3L6TFH6)
  a di-trans,poly-cis-dolichyl phosphate + UDP-N-acetyl-alpha-D-glucosamine = an N-acetyl-alpha-D-glucosaminyl-diphospho-di-trans,poly-cis-dolichol + UMP [RHEA:13289]
Member: dolichyl-phosphate beta-D-mannosyltransferase (EC 2.4.1.83). Genes: C2845_PM02G43720 (A0A3L6SF63), C2845_PM02G42860 (A0A3L6SGW1), C2845_PM01G22280 (A0A3L6TN28), C2845_PM01G24700 (A0A3L6TRB9)
  a di-trans,poly-cis-dolichyl phosphate + GDP-alpha-D-mannose = a di-trans,poly-cis-dolichyl beta-D-mannosyl phosphate + GDP [RHEA:21184]
Member: dolichyl-diphosphooligosaccharide--protein glycotransferase (EC 2.4.99.18). Genes: C2845_PM16G23890 (A0A3L6PY49), C2845_PM15G25310 (A0A3L6Q5Y9), C2845_PM06G16430 (A0A3L6R6S2), C2845_PM07G22790 (A0A3L6SPK5), C2845_PM05G31820 (A0A3L6T3H5)
  a di-trans,poly-cis-dolichyl diphosphooligosaccharide + L-asparaginyl-[protein] = N(4)-(oligosaccharide-(1->4)-N-acetyl-beta-D-glucosaminyl-(1->4)-N-acetyl-beta-D-glucosaminyl)-L-asparaginyl-[protein] + a di-trans,poly-cis-dolichyl diphosphate + H(+) [RHEA:22980]
Member: GDP-Man:Man1GlcNAc2-PP-dolichol alpha-1,3-mannosyltransferase (EC 2.4.1.132); GDP-Man:Man2GlcNAc2-PP-dolichol alpha-1,6-mannosyltransferase (EC 2.4.1.257). Genes: C2845_PM15G20060 (A0A3L6QAS0)
  a beta-D-Man-(1->4)-beta-D-GlcNAc-(1->4)-alpha-D-GlcNAc-diphospho-di-trans,poly-cis-dolichol + GDP-alpha-D-mannose = an alpha-D-Man-(1->3)-beta-D-Man-(1->4)-beta-D-GlcNAc-(1->4)-alpha-D-GlcNAc-diphospho-di-trans,poly-cis-dolichol + GDP + H(+) [RHEA:29515]
  an alpha-D-Man-(1->3)-beta-D-Man-(1->4)-beta-D-GlcNAc-(1->4)-alpha-D-GlcNAc-diphospho-di-trans,poly-cis-dolichol + GDP-alpha-D-mannose = an alpha-D-Man-(1->3)-[alpha-D-Man-(1->6)]-beta-D-Man-(1->4)-beta-D-GlcNAc-(1->4)-alpha-D-GlcNAc-diphospho-di-trans,poly-cis-dolichol + GDP + H(+) [RHEA:29519]
Member: GDP-Man:Man2GlcNAc2-PP-dolichol alpha-1,6-mannosyltransferase (EC 2.4.1.257); GDP-Man:Man1GlcNAc2-PP-dolichol alpha-1,3-mannosyltransferase (EC 2.4.1.132). Genes: C2845_PM16G18200 (A0A3L6PSU2), C2845_PM09G22480 (A0A3L6S2R3)
  an alpha-D-Man-(1->3)-beta-D-Man-(1->4)-beta-D-GlcNAc-(1->4)-alpha-D-GlcNAc-diphospho-di-trans,poly-cis-dolichol + GDP-alpha-D-mannose = an alpha-D-Man-(1->3)-[alpha-D-Man-(1->6)]-beta-D-Man-(1->4)-beta-D-GlcNAc-(1->4)-alpha-D-GlcNAc-diphospho-di-trans,poly-cis-dolichol + GDP + H(+) [RHEA:29519]
  a beta-D-Man-(1->4)-beta-D-GlcNAc-(1->4)-alpha-D-GlcNAc-diphospho-di-trans,poly-cis-dolichol + GDP-alpha-D-mannose = an alpha-D-Man-(1->3)-beta-D-Man-(1->4)-beta-D-GlcNAc-(1->4)-alpha-D-GlcNAc-diphospho-di-trans,poly-cis-dolichol + GDP + H(+) [RHEA:29515]
Member: GDP-Man:Man3GlcNAc2-PP-dolichol alpha-1,2-mannosyltransferase (EC 2.4.1.131). Genes: C2845_PM06G32400 (A0A3L6RAN6), C2845_PM05G03330 (A0A3L6SYF1)
  an alpha-D-Man-(1->3)-[alpha-D-Man-(1->6)]-beta-D-Man-(1->4)-beta-D-GlcNAc-(1->4)-alpha-D-GlcNAc-diphospho-di-trans,poly-cis-dolichol + 2 GDP-alpha-D-mannose = an alpha-D-Man-(1->2)-alpha-D-Man-(1->2)-alpha-D-Man-(1->3)-[alpha-D-Man-(1->6)]-beta-D-Man-(1->4)-beta-D-GlcNAc-(1->4)-alpha-D-GlcNAc-diphospho-di-trans,poly-cis-dolichol + 2 GDP + 2 H(+) [RHEA:29523]
Member: dolichyl-P-Man:Man7GlcNAc2-PP-dolichol alpha-1,6-mannosyltransferase (EC 2.4.1.260). Genes: C2845_PM16G15500 (A0A3L6PXG5)
  an alpha-D-Man-(1->2)-alpha-D-Man-(1->2)-alpha-D-Man-(1->3)-[alpha-D-Man-(1->2)-alpha-D-Man-(1->3)-alpha-D-Man-(1->6)]-beta-D-Man-(1->4)-beta-D-GlcNAc-(1->4)-alpha-D-GlcNAc-diphospho-di-trans,poly-cis-dolichol + a di-trans,poly-cis-dolichyl beta-D-mannosyl phosphate = an alpha-D-Man-(1->2)-alpha-D-Man-(1->2)-alpha-D-Man-(1->3)-[alpha-D-Man-(1->2)-alpha-D-Man-(1->3)-[alpha-D-Man-(1->6)]-alpha-D-Man-(1->6)]-beta-D-Man-(1->4)-beta-D-GlcNAc-(1->4)-alpha-D-GlcNAc-diphospho-di-trans,poly-cis-dolichol + a di-trans,poly-cis-dolichyl phosphate + H(+) [RHEA:29535]
Member: polyprenal reductase (EC 1.3.1.94). Genes: C2845_PM16G16740 (A0A3L6PZZ6), C2845_PM15G19260 (A0A3L6Q9M2)
  a di-trans,poly-cis-dolichal + NADP(+) = a di-trans,poly-cis-polyprenal + NADPH + H(+) [RHEA:80727]
Other members. Genes: C2845_PM10G00800 (A0A3L6PAR5), C2845_PM10G19070 (A0A3L6PBQ6), C2845_PM10G04190 (A0A3L6PEE7), C2845_PM10G07540 (A0A3L6PEG6), C2845_PM10G03150 (A0A3L6PES6), C2845_PM10G05120 (A0A3L6PGG3), C2845_PM14G01180 (A0A3L6PL85), C2845_PM14G00020 (A0A3L6PNN4), C2845_PM18G01620 (A0A3L6PP07), C2845_PM14G20870 (A0A3L6PPA1), C2845_PM14G01930 (A0A3L6PRA0), C2845_PM14G16790 (A0A3L6PSB4), C2845_PM17G02660 (A0A3L6Q1T5), C2845_PM12G23710 (A0A3L6QB78), C2845_PM12G29110 (A0A3L6QDJ0), C2845_PM12G29100 (A0A3L6QGN1), C2845_PM12G03680 (A0A3L6QHC6), C2845_PM12G18320 (A0A3L6QIR6), C2845_PM12G17820 (A0A3L6QJ02), C2845_PM04G12470 (A0A3L6QLM5), C2845_PM04G29580 (A0A3L6QNH9), C2845_PM04G17760 (A0A3L6QPZ1), C2845_PM04G12460 (A0A3L6QQF5), C2845_PM04G07290 (A0A3L6QQU6), C2845_PM04G05210 (A0A3L6QS32), C2845_PM04G05190 (A0A3L6QUA9), C2845_PM04G12450 (A0A3L6QUH2), C2845_PM04G33140 (A0A3L6QWJ7), C2845_PM08G06100 (A0A3L6QXB9), C2845_PM08G11970 (A0A3L6QXD7), C2845_PM08G02000 (A0A3L6QXQ4), C2845_PM06G34000 (A0A3L6R7C4), C2845_PM06G01450 (A0A3L6R8M1), C2845_PM06G20960 (A0A3L6R9X3), C2845_PM06G04910 (A0A3L6R9X8), C2845_PM06G11840 (A0A3L6RAE2), C2845_PM06G04900 (A0A3L6RCN2), C2845_PM06G01200 (A0A3L6REC0), C2845_PM13G17080 (A0A3L6RGA8), C2845_PM13G20040 (A0A3L6RHH9), C2845_PM13G01380 (A0A3L6RIN1), C2845_PM13G02180 (A0A3L6RIQ4), C2845_PM13G16870 (A0A3L6RIY9), C2845_PM13G15010 (A0A3L6RKJ6), C2845_PM13G11750 (A0A3L6RL54), C2845_PM11G08520 (A0A3L6RMD8), C2845_PM13G25900 (A0A3L6RME6), C2845_PM13G02170 (A0A3L6RMW9), C2845_PM11G23600 (A0A3L6RQH4), C2845_PM11G08990 (A0A3L6RR90), C2845_PM11G29750 (A0A3L6RRQ8), C2845_PM11G01940 (A0A3L6RT75), C2845_PM11G15210 (A0A3L6RVE6), C2845_PM09G04490 (A0A3L6RWW0), C2845_PM09G02900 (A0A3L6RZ48), C2845_PM09G03340 (A0A3L6S0T7), C2845_PM09G21670 (A0A3L6S1G7), C2845_PM09G08420 (A0A3L6S1K6), C2845_PM09G06360 (A0A3L6S203), C2845_PM02G27200 (A0A3L6S660), C2845_PM02G11860 (A0A3L6S7D5), C2845_PM02G44490 (A0A3L6S8I1), C2845_PM02G14120 (A0A3L6SAR3), C2845_PM02G38780 (A0A3L6SBU3), C2845_PM02G44470 (A0A3L6SBX9), C2845_PM02G08560 (A0A3L6SC19), C2845_PM02G02070 (A0A3L6SE08), C2845_PM02G46350 (A0A3L6SHK3), C2845_PM07G32280 (A0A3L6SL01), C2845_PM07G38370 (A0A3L6SL49), C2845_PM07G08750 (A0A3L6SPF0), C2845_PM07G30350 (A0A3L6SPG7), C2845_PM07G32500 (A0A3L6SRN4), C2845_PM07G03220 (A0A3L6SUD2), C2845_PM05G28990 (A0A3L6SWX2), C2845_PM05G26410 (A0A3L6SZ15), C2845_PM05G37260 (A0A3L6SZC1), C2845_PM05G37250 (A0A3L6T054), C2845_PM05G04280 (A0A3L6T0A6), C2845_PM05G01790 (A0A3L6T4R8), C2845_PM03G35360 (A0A3L6T664), C2845_PM03G14450 (A0A3L6T6N2), C2845_PM03G35330 (A0A3L6T7S3), C2845_PM03G36560 (A0A3L6T849), C2845_PM03G22640 (A0A3L6T9K9), C2845_PM03G22620 (A0A3L6TBY5), C2845_PM03G35320 (A0A3L6TEN4), C2845_PM01G36360 (A0A3L6TFG4), C2845_PM01G39990 (A0A3L6TJQ4), C2845_PM01G13960 (A0A3L6TJU4), C2845_PM01G23060 (A0A3L6TNH7), C2845_PM01G41640 (A0A3L6TP18), C2845_PM01G23030 (A0A3L6TQE7), C2845_PM01G31840 (A0A3L6TRS5), C2845_PM01G01790 (A0A3L6TS88)

Pathway: protein glycosylation (protein modification) in Panicum miliaceum.
